One subsystem of AGORA2 Actinomyces odontolyticus F0309, a genome-scale metabolic model of Actinomyces odontolyticus F0309, version 2.01: 45 reactions and 8 genes.

reaction | equation | compartment | EC | gene rule | PMID
Fatty-Acid- Coenzyme A Ligase (Tetradecanoate) | ATP + Coenzyme A + tetradecanoate (n-C14:0) => AMP + Diphosphate + Tetradecanoyl-CoA (n-C14:0CoA) | cytosol | 6.2.1.3 | HMPREF0970_RS03015 or WP_003796199.1 or WP_003796813.1 or HMPREF0970_RS08695 or HMPREF0970_RS09255 or HMPREF0970_RS07605 or HMPREF0970_RS03970 or HMPREF0970_RS08700 | -
C160 Fatty Acid Activation | ATP + Coenzyme A + Hexadecanoate (n-C16:0) => AMP + Palmitoyl-CoA (n-C16:0CoA) + Diphosphate | cytosol | 6.2.1.3 | HMPREF0970_RS07605 or HMPREF0970_RS09255 or HMPREF0970_RS03970 or HMPREF0970_RS08695 or HMPREF0970_RS08700 or HMPREF0970_RS03015 or WP_003796199.1 or WP_003796813.1 | -
Fatty-Acid- Coenzyme A Ligase (Hexadecenoate) | ATP + Coenzyme A + Hexadecenoate (n-C16:1) <=> AMP + Hexadecenoyl-CoA (n-C16:1CoA) + Diphosphate | cytosol | - | WP_003796813.1 or WP_003796199.1 or HMPREF0970_RS03015 or HMPREF0970_RS08700 or HMPREF0970_RS08695 or HMPREF0970_RS07605 or HMPREF0970_RS03970 or HMPREF0970_RS09255 | -
C180 Fatty Acid Activation | ATP + Coenzyme A + octadecanoate (n-C18:0) => AMP + Diphosphate + Stearoyl-CoA (n-C18:0CoA) | cytosol | 6.2.1.3 | HMPREF0970_RS08700 or HMPREF0970_RS07605 or HMPREF0970_RS09255 or HMPREF0970_RS03970 or HMPREF0970_RS08695 or WP_003796813.1 or WP_003796199.1 or HMPREF0970_RS03015 | -
C181 Fatty Acid Activation | ATP + Coenzyme A + octadecenoate (n-C18:1) => AMP + Octadecenoyl-CoA (n-C18:1CoA) + Diphosphate | cytosol | 6.2.1.3 | HMPREF0970_RS03015 or WP_003796813.1 or WP_003796199.1 or HMPREF0970_RS09255 or HMPREF0970_RS07605 or HMPREF0970_RS03970 or HMPREF0970_RS08695 or HMPREF0970_RS08700 | -
fatty-acid--CoA ligase (ANTEISO15) | ATP + Coenzyme A + Fatty acid (Anteiso-C15:0) <=> fa4coa,Anteiso-C15:0 CoA Anteisopentadecanoyl-CoA + AMP + Diphosphate | cytosol | 6.2.1.3 | WP_003796813.1 or WP_003796199.1 or HMPREF0970_RS03015 or HMPREF0970_RS08700 or HMPREF0970_RS08695 or HMPREF0970_RS09255 or HMPREF0970_RS07605 or HMPREF0970_RS03970 | -
fatty-acid--CoA ligase (ISO14) | ATP + Coenzyme A + Fatty acid (Iso-C14:0) <=> AMP + fa1coa,Iso-C14:0 CoA Isotetradecanoyl-CoA + Diphosphate | cytosol | 6.2.1.3 | HMPREF0970_RS03015 or WP_003796813.1 or WP_003796199.1 or HMPREF0970_RS08695 or HMPREF0970_RS07605 or HMPREF0970_RS03970 or HMPREF0970_RS09255 or HMPREF0970_RS08700 | -
fatty-acid--CoA ligase (ISO15) | ATP + Coenzyme A + Fatty acid (Iso-C15:0) <=> AMP + fa3coa,Iso-C15:0 CoA Isopentadecanoyl-CoA + Diphosphate | cytosol | 6.2.1.3 | WP_003796199.1 or WP_003796813.1 or HMPREF0970_RS03015 or HMPREF0970_RS08700 or HMPREF0970_RS08695 or HMPREF0970_RS09255 or HMPREF0970_RS07605 or HMPREF0970_RS03970 | -
fatty-acid--CoA ligase (ISO16) | ATP + Coenzyme A + Fatty acid (iso-C16:0) <=> AMP + fa6coa,Iso-C16:0 CoA Isohexadecanoyl-CoA + Diphosphate | cytosol | 6.2.1.3 | HMPREF0970_RS03015 or WP_003796199.1 or WP_003796813.1 or HMPREF0970_RS07605 or HMPREF0970_RS09255 or HMPREF0970_RS03970 or HMPREF0970_RS08695 or HMPREF0970_RS08700 | -
b-ketoacyl synthetase (Iso-C17:0) | 17 proton + Isovaleryl-CoA + 6 Malonyl-CoA + 12 Nicotinamide adenine dinucleotide phosphate - reduced => 6 Carbon dioxide + 7 Coenzyme A + Fatty acid (Iso-C17:0) + 5 Water + 12 Nicotinamide adenine dinucleotide phosphate | cytosol | 2.3.1.41 | - | -
fatty-acid--CoA ligase (ISO17) | ATP + Coenzyme A + Fatty acid (Iso-C17:0) <=> AMP + fa11coa, Iso-C17:0 CoA Isoheptadecanoyl-CoA + Diphosphate | cytosol | 6.2.1.3 | HMPREF0970_RS03015 or WP_003796813.1 or WP_003796199.1 or HMPREF0970_RS03970 or HMPREF0970_RS09255 or HMPREF0970_RS07605 or HMPREF0970_RS08695 or HMPREF0970_RS08700 | -
b-ketoacyl synthetase (Anteiso-C17:0) | 2-methylbutanoyl-CoA(4-) + 17 proton + 6 Malonyl-CoA + 12 Nicotinamide adenine dinucleotide phosphate - reduced => 6 Carbon dioxide + 7 Coenzyme A + Fatty acid (Anteiso-C17:0) + 5 Water + 12 Nicotinamide adenine dinucleotide phosphate | cytosol | 2.3.1.41 | - | -
fatty-acid--CoA ligase (ANTEISO17) | ATP + Coenzyme A + Fatty acid (Anteiso-C17:0) <=> fa12coa,Anteiso-C17:0 CoA Anteisoheptadecanoyl-CoA + AMP + Diphosphate | cytosol | 6.2.1.3 | HMPREF0970_RS03015 or WP_003796199.1 or WP_003796813.1 or HMPREF0970_RS08695 or HMPREF0970_RS07605 or HMPREF0970_RS09255 or HMPREF0970_RS03970 or HMPREF0970_RS08700 | -
beta-ketoacyl-ACP synthase | Acetyl-ACP + proton + Malonyl-[acyl-carrier protein] => acyl carrier protein + Acetoacetyl-ACP + Carbon dioxide | cytosol | 2.3.1.41 | - | -
3-oxoacyl-[acyl-carrier-protein] reductase (n-C4:0) | Acetoacetyl-ACP + proton + Nicotinamide adenine dinucleotide phosphate - reduced <=> (3R)-3-Hydroxyacyl-[acyl-carrier protein] + Nicotinamide adenine dinucleotide phosphate | cytosol | 1.1.1.100 | - | -
3-hydroxyacyl-[acyl-carrier-protein] dehydratase (n-C4:0) | (3R)-3-Hydroxyacyl-[acyl-carrier protein] => But-2-enoyl-[acyl-carrier protein] + Water | cytosol | 4.2.1.59 | - | -
enoyl-[acyl-carrier-protein] reductase (NADH) (n-C4:0) | But-2-enoyl-[acyl-carrier protein] + proton + Nicotinamide adenine dinucleotide - reduced => Butyryl-ACP (n-C4:0ACP) + Nicotinamide adenine dinucleotide | cytosol | 1.3.1.9 | - | -
3-oxoacyl-[acyl-carrier-protein] synthase (n-C6:0) | Butyryl-ACP (n-C4:0ACP) + proton + Malonyl-[acyl-carrier protein] => 3-Oxohexanoyl-[acyl-carrier protein] + acyl carrier protein + Carbon dioxide | cytosol | 2.3.1.41 | - | -
3-oxoacyl-[acyl-carrier-protein] reductase (n-C6:0) | 3-Oxohexanoyl-[acyl-carrier protein] + proton + Nicotinamide adenine dinucleotide phosphate - reduced <=> (R)-3-Hydroxyhexanoyl-[acyl-carrier protein] + Nicotinamide adenine dinucleotide phosphate | cytosol | 1.1.1.100 | - | -
3-hydroxyacyl-[acyl-carrier-protein] dehydratase (n-C6:0) | (R)-3-Hydroxyhexanoyl-[acyl-carrier protein] => Water + trans-Hex-2-enoyl-[acyl-carrier protein] | cytosol | 4.2.1.59 | - | -
enoyl-[acyl-carrier-protein] reductase (NADH) (n-C6:0) | proton + Nicotinamide adenine dinucleotide - reduced + trans-Hex-2-enoyl-[acyl-carrier protein] => Hexanoyl-ACP (n-C6:0ACP) + Nicotinamide adenine dinucleotide | cytosol | 1.3.1.9 | - | -
3-oxoacyl-[acyl-carrier-protein] synthase (n-C8:0) | proton + Hexanoyl-ACP (n-C6:0ACP) + Malonyl-[acyl-carrier protein] => 3-Oxooctanoyl-[acyl-carrier protein] + acyl carrier protein + Carbon dioxide | cytosol | 2.3.1.41 | - | -
3-oxoacyl-[acyl-carrier-protein] reductase (n-C8:0) | 3-Oxooctanoyl-[acyl-carrier protein] + proton + Nicotinamide adenine dinucleotide phosphate - reduced <=> (R)-3-Hydroxyoctanoyl-[acyl-carrier protein] + Nicotinamide adenine dinucleotide phosphate | cytosol | 1.1.1.100 | - | -
3-hydroxyacyl-[acyl-carrier-protein] dehydratase (n-C8:0) | (R)-3-Hydroxyoctanoyl-[acyl-carrier protein] => Water + trans-Oct-2-enoyl-[acyl-carrier protein] | cytosol | 4.2.1.59 | - | -
enoyl-[acyl-carrier-protein] reductase (NADH) (n-C8:0) | proton + Nicotinamide adenine dinucleotide - reduced + trans-Oct-2-enoyl-[acyl-carrier protein] => Nicotinamide adenine dinucleotide + Octanoyl-ACP (n-C8:0ACP) | cytosol | 1.3.1.9 | - | -
3-oxoacyl-[acyl-carrier-protein] synthase (n-C10:0) | proton + Malonyl-[acyl-carrier protein] + Octanoyl-ACP (n-C8:0ACP) => 3-Oxodecanoyl-[acyl-carrier protein] + acyl carrier protein + Carbon dioxide | cytosol | 2.3.1.41 | - | -
3-oxoacyl-[acyl-carrier-protein] reductase (n-C10:0) | 3-Oxodecanoyl-[acyl-carrier protein] + proton + Nicotinamide adenine dinucleotide phosphate - reduced <=> (R)-3-Hydroxydecanoyl-[acyl-carrier protein] + Nicotinamide adenine dinucleotide phosphate | cytosol | 1.1.1.100 | - | -
3-hydroxyacyl-[acyl-carrier-protein] dehydratase (n-C10:0) | (R)-3-Hydroxydecanoyl-[acyl-carrier protein] => Water + trans-Dec-2-enoyl-[acyl-carrier protein] | cytosol | 4.2.1.59 | - | -
enoyl-[acyl-carrier-protein] reductase (NADH) (n-C10:0) | proton + Nicotinamide adenine dinucleotide - reduced + trans-Dec-2-enoyl-[acyl-carrier protein] => Decanoyl-ACP (n-C10:0ACP) + Nicotinamide adenine dinucleotide | cytosol | 1.3.1.9 | - | -
3-oxoacyl-[acyl-carrier-protein] synthase (n-C12:0) | Decanoyl-ACP (n-C10:0ACP) + proton + Malonyl-[acyl-carrier protein] => 3-Oxododecanoyl-[acyl-carrier protein] + acyl carrier protein + Carbon dioxide | cytosol | 2.3.1.41 | - | -
3-oxoacyl-[acyl-carrier-protein] reductase (n-C12:0) | 3-Oxododecanoyl-[acyl-carrier protein] + proton + Nicotinamide adenine dinucleotide phosphate - reduced <=> (R)-3-Hydroxydodecanoyl-[acyl-carrier protein] + Nicotinamide adenine dinucleotide phosphate | cytosol | 1.1.1.100 | - | -
3-hydroxyacyl-[acyl-carrier-protein] dehydratase (n-C12:0) | (R)-3-Hydroxydodecanoyl-[acyl-carrier protein] => Water + trans-Dodec-2-enoyl-[acyl-carrier protein] | cytosol | 4.2.1.59 | - | -
enoyl-[acyl-carrier-protein] reductase (NADH) (n-C12:0) | proton + Nicotinamide adenine dinucleotide - reduced + trans-Dodec-2-enoyl-[acyl-carrier protein] => Dodecanoyl-ACP (n-C12:0ACP) + Nicotinamide adenine dinucleotide | cytosol | 1.3.1.9 | - | -
3-oxoacyl-[acyl-carrier-protein] synthase (n-C14:0) | Dodecanoyl-ACP (n-C12:0ACP) + proton + Malonyl-[acyl-carrier protein] => 3-Oxotetradecanoyl-[acyl-carrier protein] + acyl carrier protein + Carbon dioxide | cytosol | 2.3.1.41 | - | -
3-oxoacyl-[acyl-carrier-protein] reductase (n-C14:0) | 3-Oxotetradecanoyl-[acyl-carrier protein] + proton + Nicotinamide adenine dinucleotide phosphate - reduced <=> (R)-3-Hydroxytetradecanoyl-[acyl-carrier protein] + Nicotinamide adenine dinucleotide phosphate | cytosol | 1.1.1.100 | - | -
3-hydroxyacyl-[acyl-carrier-protein] dehydratase (n-C14:0) | (R)-3-Hydroxytetradecanoyl-[acyl-carrier protein] => Water + trans-Tetradec-2-enoyl-[acyl-carrier protein] | cytosol | 4.2.1.59 | - | -
enoyl-[acyl-carrier-protein] reductase (NADH) (n-C14:0) | proton + Nicotinamide adenine dinucleotide - reduced + trans-Tetradec-2-enoyl-[acyl-carrier protein] => Myristoyl-ACP (n-C14:0ACP) + Nicotinamide adenine dinucleotide | cytosol | 1.3.1.9 | - | -
3-oxoacyl-[acyl-carrier-protein] synthase (n-C16:0) | proton + Malonyl-[acyl-carrier protein] + Myristoyl-ACP (n-C14:0ACP) => 3-Oxohexadecanoyl-[acyl-carrier protein] + acyl carrier protein + Carbon dioxide | cytosol | 2.3.1.41 | - | -
3-oxoacyl-[acyl-carrier-protein] reductase (n-C16:0) | 3-Oxohexadecanoyl-[acyl-carrier protein] + proton + Nicotinamide adenine dinucleotide phosphate - reduced <=> R-3-hydroxypalmitoyl-[acyl-carrier protein] + Nicotinamide adenine dinucleotide phosphate | cytosol | 1.1.1.100 | - | -
3-hydroxyacyl-[acyl-carrier-protein] dehydratase (n-C16:0) | R-3-hydroxypalmitoyl-[acyl-carrier protein] => Water + trans-Hexadec-2-enoyl-[acyl-carrier protein] | cytosol | 4.2.1.59 | - | -
enoyl-[acyl-carrier-protein] reductase (NADH) (n-C16:0) | proton + Nicotinamide adenine dinucleotide - reduced + trans-Hexadec-2-enoyl-[acyl-carrier protein] => Nicotinamide adenine dinucleotide + Palmitoyl-ACP (n-C16:0ACP) | cytosol | 1.3.1.9 | - | -
3-oxoacyl-[acyl-carrier-protein] synthase (n-C18:0) | proton + Malonyl-[acyl-carrier protein] + Palmitoyl-ACP (n-C16:0ACP) => 3-Oxooctadecanoyl-[acyl-carrier protein] + acyl carrier protein + Carbon dioxide | cytosol | 2.3.1.41 | - | -
3-oxoacyl-[acyl-carrier-protein] reductase (n-C18:0) | 3-Oxooctadecanoyl-[acyl-carrier protein] + proton + Nicotinamide adenine dinucleotide phosphate - reduced <=> (R)-3-Hydroxyoctadecanoyl-[acyl-carrier protein] + Nicotinamide adenine dinucleotide phosphate | cytosol | 1.1.1.100 | - | -
3-hydroxyacyl-[acyl-carrier-protein] dehydratase (n-C18:0) | (R)-3-Hydroxyoctadecanoyl-[acyl-carrier protein] => Water + trans-octadec-2-enoyl-[acyl-carrier protein] | cytosol | 4.2.1.59 | - | -
enoyl-[acyl-carrier-protein] reductase (NADH) (n-C18:0) | proton + Nicotinamide adenine dinucleotide - reduced + trans-octadec-2-enoyl-[acyl-carrier protein] => Nicotinamide adenine dinucleotide + Octadecanoyl-ACP (n-C18:0ACP) | cytosol | 1.3.1.9 | - | -

Subsystem: Fatty acid synthesis